Solute transport > carrier-mediated transport > DMT superfamily > NST-TPT group > nucleotide sugar transporter (UUAT)
Vanilla planifolia, MapMan bin assignment (PLAZA 5.0)

Identifier: 24.2.1.1.11
Parent bin: Solute transport > carrier-mediated transport > DMT superfamily > NST-TPT group

Genes assigned to this bin (4):
- HPP92_001035
- HPP92_014942
- HPP92_014986
- HPP92_017938
